One subsystem of EMBL GEMs Orenia metallireducens Z6, a genome-scale metabolic model of Orenia metallireducens Z6: 23 reactions and 13 genes.
The model file names no subsystems; reactions are grouped by the subsystem or pathway that their identifiers have in BiGG, VMH, KEGG or MetaCyc, so a group may be only a fragment of its pathway.

- Calcium [cytosol] + Sodium [periplasm] ⇌ Sodium [cytosol] + Calcium [periplasm]. Calcium / sodium antiporter (1:1), encoded by WP_068719581.1.
- Cadmium [periplasm] → Cadmium [cytosol]. Cadmium (+2) transport in via permease (no H+), encoded by WP_068719376.1.
- H+ [cytosol] + 2 Chloride [periplasm] → 2 Chloride [cytosol] + H+ [periplasm]. Chloride transport out via proton antiport (2:1) (periplasm), no gene assigned.
- Co2+ [periplasm] → Co2+ [cytosol]. Cobalt transport in via permease (no H+), encoded by WP_068719376.1.
- Cu2+ [periplasm] → Cu2+ [cytosol]. Copper transport in via permease (no H+), encoded by WP_068719376.1.
- ATP [cytosol] + H2O [cytosol] + Fe2+ [periplasm] → ADP [cytosol] + Fe2+ [cytosol] + H+ [cytosol] + Phosphate [cytosol]. Iron (II) transport via ABC system (periplasm), encoded by WP_068714686.1.
- Fe2+ [periplasm] → Fe2+ [cytosol]. Iron (+2) transport in via permease (no H+), encoded by WP_068719376.1.
- ATP [cytosol] + H2O [cytosol] + Fe3+ [periplasm] → ADP [cytosol] + Fe3+ [cytosol] + H+ [cytosol] + Phosphate [cytosol]. Iron (III) transport via ABC system (periplasm to cytoplasm) (EC 3.6.3.30), encoded by WP_068718976.1 and WP_068718978.1 and WP_083189913.1.
- ATP [cytosol] + H2O [cytosol] + Fe-enterobactin [periplasm] → ADP [cytosol] + Fe-enterobactin [cytosol] + H+ [cytosol] + Phosphate [cytosol]. Fe-enterobactin transport via ABC system (periplasm) (EC 3.6.3.34), no gene assigned.
- FADH2 + 2 Fe-enterobactin → 2 Enterochelin + FAD + 2 Fe2+ + 2 H+ in the cytosol. Fe-enterobactin reduction (Fe(III)-unloading), no gene assigned.
- Enterochelin [periplasm] + H+ [periplasm] → H+ [cytosol] + Enterochelin [extracellular space]. Enterochelin transport (secretion periplasm), encoded by WP_068716478.1.
- H+ [periplasm] + Potassium [periplasm] → H+ [cytosol] + Potassium [cytosol]. Potassium transport in via proton symport (periplasm), encoded by WP_068717092.1.
- ATP [cytosol] + H2O [cytosol] + Magnesium [periplasm] → ADP [cytosol] + H+ [cytosol] + Magnesium [cytosol] + Phosphate [cytosol]. Magnesium (Mg+2) ABC transporter (ubtake, periplasm) (EC 3.6.3.2), encoded by WP_068716706.1 or WP_068719089.1.
- Mn2+ [periplasm] → Mn2+ [cytosol]. Manganese transport in via permease (no H+), encoded by WP_068719376.1.
- Sodium [cytosol] + H+ [periplasm] → H+ [cytosol] + Sodium [periplasm]. Sodium transport out via proton antiport (cytoplasm to periplasm), encoded by WP_068719653.1.
- Ammonium [periplasm] ⇌ Ammonium [cytosol]. Ammonia reversible transport (periplasm), spontaneous (no gene).
- H+ [periplasm] + Nitrite [periplasm] ⇌ H+ [cytosol] + Nitrite [cytosol]. Nitrite transport in via proton symport, reversible (periplasm), encoded by WP_068718664.1.
- ATP [cytosol] + H2O [cytosol] + Salmochelin-S4-Fe-III [periplasm] → ADP [cytosol] + H+ [cytosol] + Phosphate [cytosol] + Salmochelin-S4-Fe-III [cytosol]. Salmochelin S4 Fe III transport via ABC system periplasm, no gene assigned.
- FADH2 + 2 Salmochelin-S4-Fe-III → FAD + 2 Fe2+ + 2 H+ + 2 Salmochelin-S4 in the cytosol. Salmochelin S4 Fe III reduction Fe III unloading, no gene assigned.
- H+ [periplasm] + Salmochelin-S4 [periplasm] → H+ [cytosol] + Salmochelin-S4 [extracellular space]. Salmochelin S4 transport secretion periplasm, no gene assigned.
- H+ [periplasm] + Sulfate [periplasm] → H+ [cytosol] + Sulfate [cytosol]. Sulfate transport in via proton symport (periplasm to cytoplasm), no gene assigned.
- ATP [cytosol] + H2O [cytosol] + Zinc [cytosol] → ADP [cytosol] + H+ [cytosol] + Phosphate [cytosol] + Zinc [periplasm]. Zinc (Zn+2) ABC transporter, efflux (periplasm) (EC 3.6.3.5), encoded by WP_068718040.1.
- Zinc [periplasm] → Zinc [cytosol]. Zinc transport in via permease (no H+), encoded by WP_068719376.1.

Subsystem: Inorganic Ion Transport and Metabolism